Tetrahydrofolate biosynthesis in Burkholderia pseudomallei K96243

Class: Cofactor biosynthesis. Proteins placed by automatic annotation (unreviewed entries).

Sub-pathway: 7,8-dihydrofolate from 2-amino-4-hydroxy-6-hydroxymethyl-7,8-dihydropteridine diphosphate and 4-aminobenzoate
Step 1 of 2: dihydropteroate synthase (EC 2.5.1.15). Genes: folP (BPSL1357, Q63V84)
  (7,8-dihydropterin-6-yl)methyl diphosphate + 4-aminobenzoate = 7,8-dihydropteroate + diphosphate [RHEA:19949]
Step 2 of 2: tetrahydrofolate synthase (EC 6.3.2.17); dihydrofolate synthase (EC 6.3.2.12). Genes: folC (BPSS1695, Q63JM2)
  (6S)-5,6,7,8-tetrahydrofolyl-(gamma-L-Glu)(n) + L-glutamate + ATP = (6S)-5,6,7,8-tetrahydrofolyl-(gamma-L-Glu)(n+1) + ADP + phosphate + H(+) [RHEA:10580]
  7,8-dihydropteroate + L-glutamate + ATP = 7,8-dihydrofolate + ADP + phosphate + H(+) [RHEA:23584]
  (6R)-5,10-methylenetetrahydrofolyl-(gamma-L-Glu)(n) + L-glutamate + ATP = (6R)-5,10-methylenetetrahydrofolyl-(gamma-L-Glu)(n+1) + ADP + phosphate + H(+) [RHEA:51912]
  10-formyltetrahydrofolyl-(gamma-L-Glu)(n) + L-glutamate + ATP = 10-formyltetrahydrofolyl-(gamma-L-Glu)(n+1) + ADP + phosphate + H(+) [RHEA:51904]

Sub-pathway: 5,6,7,8-tetrahydrofolate from 7,8-dihydrofolate
Step 1 of 1: dihydrofolate reductase (EC 1.5.1.3). Genes: BPSL2476 (Q63S46)
  (6S)-5,6,7,8-tetrahydrofolate + NADP(+) = 7,8-dihydrofolate + NADPH + H(+) [RHEA:15009]

Not placed at a step:
Other members. Genes: BPSL2822 (Q63R51)
